MapMan bin: DNA damage response > DNA damage sensing and signalling > DNA damage checkpoint activation > 9-1-1 DNA damage sensor complex > component RAD9
Species: Erigeron canadensis
Database: MapMan bin assignment (PLAZA 5.0)
Identifier: 14.1.3.2.1
Parent bin: DNA damage response > DNA damage sensing and signalling > DNA damage checkpoint activation > 9-1-1 DNA damage sensor complex

Genes assigned to this bin (1):
- ECA246G4331
